Pathway: Nucleotide excision repair - Clavibacter michiganensis subsp. michiganensis
KEGG pathway cmi03420
Organism: Clavibacter michiganensis subsp. michiganensis (Prokaryotes > Bacteria > Actinomycetota > Clavibacter)
Genes are placed on KEGG's reference pathway by orthology. The organism may not use every step.
Class: Genetic Information Processing > Replication and repair

Nucleotide excision repair (NER) is a mechanism to recognize and repair bulky DNA damage caused by compounds, environmental carcinogens, and exposure to UV-light. In humans hereditary defects in the NER pathway are linked to at least three diseases: xeroderma pigmentosum (XP), Cockayne syndrome (CS), and trichothiodystrophy (TTD). The repair of damaged DNA involves at least 30 polypeptides within two different sub-pathways of NER known as transcription-coupled repair (TCR-NER) and global genome repair (GGR-NER). TCR refers to the expedited repair of lesions located in the actively transcribed strand of genes by RNA polymerase II (RNAP II). In GGR-NER the first step of damage recognition involves XPC-hHR23B complex together with XPE complex (in prokaryotes, uvrAB complex). The following steps of GGR-NER and TCR-NER are similar.

Genes:
* ligA (CMM_1404): DNA ligase (NAD+) [K01972; EC 6.5.1.2]
* polA1 (CMM_1755): DNA polymerase I [K02335; EC 2.7.7.7]
* uvrD2 (CMM_1197): ATP-dependent DNA helicase UvrD/PcrA/SRS2 [K03657; EC 5.6.2.4]
* uvrD3 (CMM_1200): ATP-dependent DNA helicase UvrD/PcrA/SRS2 [K03657; EC 5.6.2.4]
* uvrD1 (CMM_2551): ATP-dependent DNA helicase UvrD/PcrA/SRS2 [K03657; EC 5.6.2.4]
* CMM_0566: excinuclease ABC subunit A [K03701]
* uvrA (CMM_1749): excinuclease ABC subunit A [K03701]
* uvrB (CMM_1750): excinuclease ABC subunit B [K03702]
* uvrC (CMM_1748): excinuclease ABC subunit C [K03703]
* mfdA (CMM_2268): transcription-repair coupling factor (superfamily II helicase) [K03723; EC 5.6.2.4]
* CMM_2474: DNA excision repair protein ERCC-3 [K10843; EC 5.6.2.4]
